Gibberellin signaling

Organism: Dioscorea rotundata
Source: Plant Reactome R-DRO-5679411; GO: gibberellin mediated signaling pathway (GO:0010476)

Inferred computationally, by protein orthology, from the curated rice pathway; names of forms and residue numbers follow that pathway's proteins.

Part of: Hormone signaling, transport, and metabolism

Steps (the source gives no order; links and order are inferred where one step's product is used by another):

Step 1: GID1 binds GA4
GA4 [cytosol] + LOC120283550 [cytosol] → GA-GID1 complex [nucleoplasm]
Where:
  GA4 = gibberellin A4
  GA-GID1 complex = complex of GA4, LOC120283550
Followed by: step 2

Step 2: Transport of GA-GID1 complex to nucleus
GA-GID1 complex → GA-GID1 complex
Location: nucleoplasm

Step 3: GID1-GA-DELLA/SLR1/GID2 polyubiquitination and degradation
GID1-GA-DELLA/SLR1/ GID2 [nucleoplasm] → polyubquitination and proteosomal degradation of DELLA/SLR1
Where:
  GID1-GA-DELLA/SLR1/ GID2 = complex of GID1-GA-DELLA complex, Ghost homologue of GID 2 (LOC_Os02g36974)
  GID1-GA-DELLA complex = complex of GA-GID1 complex, Ghost homologue of SLR1

Step 4: IDD-like-regulated transcription
IDD like → IDD induced transcription
Location: nucleoplasm
Where:
  IDD like = any of LOC120272573, LOC120281626

Step 5: BZR/BES-regulated transcription
Homologues of BES like (LOC_Os07g39220) → BZR regulated transcription
Location: nucleoplasm
Where:
  Homologues of BES like (LOC_Os07g39220) = any of LOC120250268, LOC120255851

Members (5): LOC120250268, LOC120255851, LOC120272573, LOC120281626, LOC120283550